L-tryptophan biosynthesis in Ulvibacterium marinum

Class: Amino-acid biosynthesis. Proteins placed by automatic annotation (unreviewed entries).

Sub-pathway: L-tryptophan from chorismate
Step 2 of 5: anthranilate phosphoribosyltransferase (EC 2.4.2.18). Genes: trpD (D7Z94_19175, A0A3B0BZL3)
  N-(5-phospho-beta-D-ribosyl)anthranilate + diphosphate = 5-phospho-alpha-D-ribose 1-diphosphate + anthranilate [RHEA:11768]
Step 3 of 5: phosphoribosylanthranilate isomerase (EC 5.3.1.24). Genes: trpF (D7Z94_19185, A0A3B0BZ67)
  N-(5-phospho-beta-D-ribosyl)anthranilate = 1-(2-carboxyphenylamino)-1-deoxy-D-ribulose 5-phosphate [RHEA:21540]
Step 4 of 5: indole-3-glycerol-phosphate synthase (EC 4.1.1.48). Genes: trpC (D7Z94_19180, A0A3B0C0V3)
  1-(2-carboxyphenylamino)-1-deoxy-D-ribulose 5-phosphate + H(+) = (1S,2R)-1-C-(indol-3-yl)glycerol 3-phosphate + CO2 + H2O [RHEA:23476]
Step 5 of 5: tryptophan synthase (EC 4.2.1.20). Genes: trpB (D7Z94_19190, A0A3B0BY19), trpA (D7Z94_19195, A0A3B0C1W9), trpB (D7Z94_01820, A0A3B0C8S7)
  (1S,2R)-1-C-(indol-3-yl)glycerol 3-phosphate + L-serine = D-glyceraldehyde 3-phosphate + L-tryptophan + H2O [RHEA:10532]
